Nonribosomal peptide structures - Klebsiella terrigena
KEGG pathway rtg01054
Organism: Klebsiella terrigena (Prokaryotes > Bacteria > Enterobacteria > Klebsiella)
Projected from a reference pathway through KEGG orthologs, so not all of it need apply to this organism.
Class: Metabolism > Metabolism of terpenoids and polyketides

## Genes
  NCTC13098_02584: Aspartate racemase [K01779; EC 5.1.1.13]
